Transferases: acyltransferases (EC 2.3) in the metabolic network maranas_iMA945 of Salmonella typhimurium (strain LT2 / SGSC1412 / ATCC 700720)

- Beta-ketoacyl-ACP synthase (KAS14): Acetyl-[pcp] + carboxyacetyl-[acyl-carrier protein] => acyl carrier protein + CO2 + acetoacetyl-[acp] [cytoplasm]. Genes: fabB or fabF. EC 2.3.1.179, 2.3.1.41
- Malonyl-CoA-ACP transacylase (MCOATA): malonyl-CoA + acyl carrier protein <=> CoA + carboxyacetyl-[acyl-carrier protein] [cytoplasm]. Genes: fabD. EC 2.3.1.39
- UDP-3-O-(3-hydroxymyristoyl)glucosamine acyltransferase (U23GAAT): UDP-3-O-[(3R)-3-hydroxytetradecanoyl]-alpha-D-glucosamine + (3R)-3-Hydroxytetradecanoyl-[acyl-carrier protein] => acyl carrier protein + UDP-2-N,3-O-bis[(3R)-3-hydroxytetradecanoyl]-alpha-D-glucosamine [cytoplasm]. Genes: lpxD. EC 2.3.1.191
- UDP-N-acetylglucosamine acyltransferase (UAGAAT): UDP-N-acetyl-alpha-D-glucosamine + (3R)-3-Hydroxytetradecanoyl-[acyl-carrier protein] <=> UDP-3-O-(3-hydroxytetradecanoyl)-N-acetylglucosamine + acyl carrier protein [cytoplasm]. Genes: lpxA. EC 2.3.1.129
- 2-acyl-glycerophospho-ethanolamine acyltransferase (n-C18:0) (2AGPEAT180): ATP + octadecanoate + 2-octadecanoyl-sn-glycero-3-phosphoethanolamine zwitterion => diphosphate + AMP + 1,2-distearoylphosphatidylethanolamine [cytoplasm]. Genes: aas. EC 2.3.1.40
- acetyl-CoA C-acyltransferase (KAT2): 3-oxohexanoyl-CoA + CoA => acetyl-CoA + butanoyl-CoA [cytoplasm]. Genes: fadA or yfcY. EC 2.3.1.16
- Acetyl-CoA ACP transacylase (ACOATA): acetyl-CoA + acyl carrier protein <=> CoA + Acetyl-[pcp] [cytoplasm]. Genes: fabH. EC 2.3.1.180
- Glycine C-acetyltransferase (GLYAT): acetyl-CoA + glycine <=> (2S)-2-amino-3-oxobutanoate + CoA [cytoplasm]. Genes: kbl. EC 2.3.1.29
- 2-isopropylmalate synthase (IPPS): acetyl-CoA + 3-methyl-2-oxobutanoate + H2O => CoA + H(+) + (2S)-2-isopropylmalate [cytoplasm]. Genes: leuA. EC 2.3.3.13
- 2-Oxobutanoate formate lyase (OBTFL): CoA + 2-oxobutanoate => propanoyl-CoA + formate [cytoplasm]. Genes: (yfiD and pflB and pflA) or (pflB and pflA) or (tdcE and pflA). EC 2.3.1.54
- Phosphate acetyltransferase (PTA2): propanoyl-CoA + phosphate => CoA + propanoyl phosphate [cytoplasm]. Genes: pta. EC 2.3.1.8, 2.3.1.222
- Pyruvate formate lyase (PFL): CoA + pyruvate => acetyl-CoA + formate [cytoplasm]. Genes: (yfiD and pflB and pflA) or (pflB and pflA) or (tdcE and pflA). EC 2.3.1.54
- Phosphotransacetylase (PTAr): acetyl-CoA + phosphate <=> CoA + acetyl phosphate [cytoplasm]. Genes: eutD or pta. EC 2.3.1.8
- Spermidine acetyltransferase (SPMDAT1): acetyl-CoA + spermidine => CoA + H(+) + N(1)-acetylspermidine [cytoplasm]. Genes: speG. EC 2.3.1.57
- Spermidine acetyltransferase (N8) (SPMDAT2): acetyl-CoA + spermidine => CoA + N(8)-acetylspermidine + H(+) [cytoplasm]. Genes: speG. EC 2.3.1.57
- Tetrahydrodipicolinate succinylase (THDPS): succinyl-CoA + (S)-2,3,4,5-tetrahydrodipicolinate + H2O => CoA + (S)-2-succinylamino-6-oxoheptanedioate [cytoplasm]. Genes: dapD. EC 2.3.1.117
- Beta-ketoacyl-ACP synthase (2) (KAS15): acetyl-CoA + carboxyacetyl-[acyl-carrier protein] => CoA + CO2 + acetoacetyl-[acp] [cytoplasm]. Genes: fabH. EC 2.3.1.180
- Maltose O-acetyltransferase (MALTATr): acetyl-CoA + D-maltose <=> CoA + 1-O-acetylmaltose [cytoplasm]. Genes: maa. EC 2.3.1.79
- acetyl-CoA C-acyltransferase (KAT5): CoA + 3-oxododecanoyl-CoA => decanoyl-CoA + acetyl-CoA [cytoplasm]. Genes: fadA or yfcY. EC 2.3.1.16
- 3-ketoacyl-CoA thiolase (KAT1): acetoacetyl-CoA + CoA => 2 acetyl-CoA [cytoplasm]. Genes: fadA or yfcY. EC 2.3.1.16
- acetyl-CoA C-acyltransferase (KAT3): 3-oxooctanoyl-CoA + CoA => hexanoyl-CoA + acetyl-CoA [cytoplasm]. Genes: fadA or yfcY. EC 2.3.1.16
- acetyl-CoA C-acyltransferase (KAT4): 3-oxodecanoyl-CoA + CoA => octanoyl-CoA + acetyl-CoA [cytoplasm]. Genes: fadA or yfcY. EC 2.3.1.16
- acetyl-CoA C-acyltransferase (KAT6): 3-oxotetradecanoyl-CoA + CoA => dodecanoyl-CoA + acetyl-CoA [cytoplasm]. Genes: fadA or yfcY. EC 2.3.1.16
- acetyl-CoA C-acyltransferase (KAT7): 3-oxohexadecanoyl-CoA + CoA => acetyl-CoA + tetradecanoyl-CoA [cytoplasm]. Genes: fadA or yfcY. EC 2.3.1.16
- Citrate synthase (CS): acetyl-CoA + oxaloacetate + H2O => citrate + CoA + H(+) [cytoplasm]. Genes: gltA. EC 2.3.3.16
- Glucosamine-1-phosphate N-acetyltransferase (G1PACT): acetyl-CoA + alpha-D-glucosamine 1-phosphate => CoA + N-acetyl-alpha-D-glucosamine 1-phosphate + H(+) [cytoplasm]. Genes: glmU. EC 2.3.1.157
- Glycerol-3-phosphate acyltransferase (C16:0) (G3PAT160): sn-glycerol 3-phosphate + palmitoyl-[acyl-carrier protein] => acyl carrier protein + 1-hexadecanoyl-sn-glycero-3-phosphate [cytoplasm]. Genes: plsB. EC 2.3.1.15
- 2-methylcitrate synthase (MCITS): propanoyl-CoA + oxaloacetate + H2O => CoA + 2-methylcitrate + H(+) [cytoplasm]. Genes: prpC. EC 2.3.3.5
- 2-acyl-glycerophospho-ethanolamine acyltransferase (n-C16:0) (2AGPEAT160): hexadecanoate + ATP + 2-hexadecanoyl-sn-glycero-3-phosphoethanolamine => diphosphate + AMP + 1,2-dihexadecanoyl-sn-glycero-3-phosphoethanolamine [cytoplasm]. Genes: aas. EC 2.3.1.40
- 3-oxoacyl-[acyl-carrier-protein] synthase (n-C10:0) (3OAS100): carboxyacetyl-[acyl-carrier protein] + Octanoyl-ACP (n-C8:0ACP) => acyl carrier protein + CO2 + 3-Oxodecanoyl-[acyl-carrier protein] [cytoplasm]. Genes: fabB or fabF. EC 2.3.1.86
- 3-oxoacyl-[acyl-carrier-protein] synthase (n-C12:0) (3OAS120): carboxyacetyl-[acyl-carrier protein] + Decanoyl-ACP (n-C10:0ACP) => acyl carrier protein + CO2 + 3-Oxododecanoyl-[acyl-carrier protein] [cytoplasm]. Genes: fabB or fabF. EC 2.3.1.86
- 3-oxoacyl-[acyl-carrier-protein] synthase (n-C12:1) (3OAS121): Cis-dec-3-enoyl-[acyl-carrier protein] (n-C10:1) + carboxyacetyl-[acyl-carrier protein] => acyl carrier protein + CO2 + 3-oxo-cis-dodec-5-enoyl-[acyl-carrier protein] [cytoplasm]. Genes: fabB. EC 2.3.1.41
- 3-oxoacyl-[acyl-carrier-protein] synthase (n-C14:0) (3OAS140): Dodecanoyl-[acyl-carrier protein] + carboxyacetyl-[acyl-carrier protein] => acyl carrier protein + CO2 + 3-Oxotetradecanoyl-[acyl-carrier protein] [cytoplasm]. Genes: fabB or fabF. EC 2.3.1.86
- 3-oxoacyl-[acyl-carrier-protein] synthase (n-C14:1) (3OAS141): Cis-dodec-5-enoyl-[acyl-carrier protein] (n-C12:1) + carboxyacetyl-[acyl-carrier protein] => acyl carrier protein + CO2 + 3-oxo-cis-myristol-7-eoyl-[acyl-carrier protein] [cytoplasm]. Genes: fabB. EC 2.3.1.41
- 3-oxoacyl-[acyl-carrier-protein] synthase (n-C16:0) (3OAS160): myristoyl-[acyl-carrier protein] + carboxyacetyl-[acyl-carrier protein] => acyl carrier protein + CO2 + 3-Oxohexadecanoyl-[acyl-carrier protein] [cytoplasm]. Genes: fabB or fabF. EC 2.3.1.86
- 3-oxoacyl-[acyl-carrier-protein] synthase (n-C16:1) (3OAS161): Cis-tetradec-7-enoyl-[acyl-carrier protein] (n-C14:1) + carboxyacetyl-[acyl-carrier protein] => acyl carrier protein + CO2 + 3-oxo-cis-palm-9-eoyl-[acyl-carrier protein] [cytoplasm]. Genes: fabB. EC 2.3.1.41
- 3-oxoacyl-[acyl-carrier-protein] synthase (n-C18:0) (3OAS180): palmitoyl-[acyl-carrier protein] + carboxyacetyl-[acyl-carrier protein] => acyl carrier protein + CO2 + 3-Oxooctadecanoyl-[acyl-carrier protein] [cytoplasm]. Genes: fabB or fabF. EC 2.3.1.41
- 3-oxoacyl-[acyl-carrier-protein] synthase (n-C18:1) (3OAS181): carboxyacetyl-[acyl-carrier protein] + Cis-hexadec-9-enoyl-[acyl-carrier protein] (n-C16:1) => acyl carrier protein + CO2 + 3-oxo-cis-vacc-11-enoyl-[acyl-carrier protein] [cytoplasm]. Genes: fabF. EC 2.3.1.179
- 3-oxoacyl-[acyl-carrier-protein] synthase (n-C6:0) (3OAS60): carboxyacetyl-[acyl-carrier protein] + Butyryl-ACP (n-C4:0ACP) => acyl carrier protein + CO2 + 3-Oxohexanoyl-[acyl-carrier protein] [cytoplasm]. Genes: fabB or fabF. EC 2.3.1.86
- 3-oxoacyl-[acyl-carrier-protein] synthase (n-C8:0) (3OAS80): Hexanoyl-[acp] + carboxyacetyl-[acyl-carrier protein] => acyl carrier protein + CO2 + 3-Oxooctanoyl-[acyl-carrier protein] [cytoplasm]. Genes: fabB or fabF. EC 2.3.1.86
- 1-tetradecanoyl-sn-glycerol 3-phosphate O-acyltransferase (n-C12:0) (AGPAT120): 1-dodecanoyl-sn-glycerol 3-phosphate + Dodecanoyl-[acyl-carrier protein] => acyl carrier protein + 1,2-didodecanoyl-sn-glycerol 3-phosphate [cytoplasm]. Genes: plsC. EC 2.3.1.51
- 1-tetradecanoyl-sn-glycerol 3-phosphate O-acyltransferase (n-C14:0) (AGPAT140): 1-tetradecanoyl-sn-glycerol 3-phosphate + myristoyl-[acyl-carrier protein] => acyl carrier protein + dimyristoyl phosphatidic acid [cytoplasm]. Genes: plsC. EC 2.3.1.51
- 1-tetradec-7-enoyl-sn-glycerol 3-phosphate O-acyltransferase (n-C14:1) (AGPAT141): Cis-tetradec-7-enoyl-[acyl-carrier protein] (n-C14:1) + 1-(7Z-tetradecenoyl)-sn-glycero-3-phosphate(2-) => acyl carrier protein + 1,2-ditetradec-7-enoyl-sn-glycerol 3-phosphate [cytoplasm]. Genes: plsC. EC 2.3.1.51
- 1-hexadecanoyl-sn-glycerol 3-phosphate O-acyltransferase (n-C16:0) (AGPAT160): palmitoyl-[acyl-carrier protein] + 1-hexadecanoyl-sn-glycero-3-phosphate => acyl carrier protein + 1,2-dihexadecanoyl-sn-glycero-3-phosphate [cytoplasm]. Genes: plsC. EC 2.3.1.51
- 1-hexadec-7-enoyl-sn-glycerol 3-phosphate O-acyltransferase (n-C16:1) (AGPAT161): Cis-hexadec-9-enoyl-[acyl-carrier protein] (n-C16:1) + 1-hexadec-9-enoyl-sn-glycerol 3-phosphate => acyl carrier protein + 1,2-dihexadec-9-enoyl-sn-glycerol 3-phosphate [cytoplasm]. Genes: plsC. EC 2.3.1.51
- 1-octadecanoyl-sn-glycerol 3-phosphate O-acyltransferase (n-C18:0) (AGPAT180): Octadecanoyl-ACP (n-C18:0ACP) + 1-octadecanoyl-sn-glycero-3-phosphate => 3-(Phosphonooxy)-1,2-propanediyl dioctadecanoate + acyl carrier protein [cytoplasm]. Genes: plsC. EC 2.3.1.51
- 1-octadec-7-enoyl-sn-glycerol 3-phosphate O-acyltransferase (n-C18:1) (AGPAT181): 1-(11E-octadecenoyl)-sn-glycero-3-phosphate + Cis-octadec-11-enoyl-[acyl-carrier protein] (n-C18:1) => acyl carrier protein + 1,2-dioctadec-11-enoyl-sn-glycerol 3-phosphate [cytoplasm]. Genes: plsC. EC 2.3.1.51
- Enoyl-[acyl-carrier-protein] reductase (NADH) (n-C10:0) (EAR100x): NADH + Trans-Dec-2-enoyl-[acyl-carrier protein] => NAD(+) + Decanoyl-ACP (n-C10:0ACP) [cytoplasm]. Genes: fabI. EC 2.3.1.-
- Enoyl-[acyl-carrier-protein] reductase (NADPH) (n-C10:0) (EAR100y): NADPH + Trans-Dec-2-enoyl-[acyl-carrier protein] => NADP(+) + Decanoyl-ACP (n-C10:0ACP) [cytoplasm]. Genes: fabI. EC 2.3.1.86
- Enoyl-[acyl-carrier-protein] reductase (NADH) (n-C14:0) (EAR140x): NADH + Trans-Tetradec-2-enoyl-[acyl-carrier protein] => NAD(+) + myristoyl-[acyl-carrier protein] [cytoplasm]. Genes: fabI. EC 2.3.1.-
- Enoyl-[acyl-carrier-protein] reductase (NADPH) (n-C14:0) (EAR140y): NADPH + Trans-Tetradec-2-enoyl-[acyl-carrier protein] => NADP(+) + myristoyl-[acyl-carrier protein] [cytoplasm]. Genes: fabI. EC 2.3.1.86
- Enoyl-[acyl-carrier-protein] reductase (NADH) (n-C4:0) (EAR40x): NADH + But-2-enoyl-[acyl-carrier protein] => NAD(+) + Butyryl-ACP (n-C4:0ACP) [cytoplasm]. Genes: fabI. EC 2.3.1.-
- Enoyl-[acyl-carrier-protein] reductase (NADPH) (n-C4:0) (EAR40y): NADPH + But-2-enoyl-[acyl-carrier protein] => NADP(+) + Butyryl-ACP (n-C4:0ACP) [cytoplasm]. Genes: fabI. EC 2.3.1.86
- Enoyl-[acyl-carrier-protein] reductase (NADH) (n-C6:0) (EAR60x): NADH + Trans-Hex-2-enoyl-[acyl-carrier protein] => NAD(+) + Hexanoyl-[acp] [cytoplasm]. Genes: fabI. EC 2.3.1.-
- Enoyl-[acyl-carrier-protein] reductase (NADPH) (n-C6:0) (EAR60y): NADPH + Trans-Hex-2-enoyl-[acyl-carrier protein] => NADP(+) + Hexanoyl-[acp] [cytoplasm]. Genes: fabI. EC 2.3.1.86
- Enoyl-[acyl-carrier-protein] reductase (NADH) (n-C8:0) (EAR80x): NADH + Trans-Oct-2-enoyl-[acyl-carrier protein] => NAD(+) + Octanoyl-ACP (n-C8:0ACP) [cytoplasm]. Genes: fabI. EC 2.3.1.-
- Enoyl-[acyl-carrier-protein] reductase (NADPH) (n-C8:0) (EAR80y): NADPH + Trans-Oct-2-enoyl-[acyl-carrier protein] => NADP(+) + Octanoyl-ACP (n-C8:0ACP) [cytoplasm]. Genes: fabI. EC 2.3.1.86
- Endotoxin Synthesis (myristoyl transferase) (EDTXS2): myristoyl-[acyl-carrier protein] + KDO(2)-lipid IV(A) with laurate => acyl carrier protein + alpha-Kdo-(2->4)-alpha-Kdo-(2->6)-lipid A (E. coli) [cytoplasm]. Genes: msbB. EC 2.3.1.243
- Glycerol-3-phosphate acyltransferase (C12:0) (G3PAT120): sn-glycerol 3-phosphate + Dodecanoyl-[acyl-carrier protein] => 1-dodecanoyl-sn-glycerol 3-phosphate + acyl carrier protein [cytoplasm]. Genes: plsB. EC 2.3.1.15
- Glycerol-3-phosphate acyltransferase (C14:0) (G3PAT140): sn-glycerol 3-phosphate + myristoyl-[acyl-carrier protein] => 1-tetradecanoyl-sn-glycerol 3-phosphate + acyl carrier protein [cytoplasm]. Genes: plsB. EC 2.3.1.15
- Glycerol-3-phosphate acyltransferase (C14:1) (G3PAT141): sn-glycerol 3-phosphate + Cis-tetradec-7-enoyl-[acyl-carrier protein] (n-C14:1) => acyl carrier protein + 1-(7Z-tetradecenoyl)-sn-glycero-3-phosphate(2-) [cytoplasm]. Genes: plsB. EC 2.3.1.15
- Glycerol-3-phosphate acyltransferase (C16:1) (G3PAT161): sn-glycerol 3-phosphate + Cis-hexadec-9-enoyl-[acyl-carrier protein] (n-C16:1) => acyl carrier protein + 1-hexadec-9-enoyl-sn-glycerol 3-phosphate [cytoplasm]. Genes: plsB. EC 2.3.1.15
- Glycerol-3-phosphate acyltransferase (C18:0) (G3PAT180): sn-glycerol 3-phosphate + Octadecanoyl-ACP (n-C18:0ACP) => acyl carrier protein + 1-octadecanoyl-sn-glycero-3-phosphate [cytoplasm]. Genes: plsB. EC 2.3.1.15
- Glycerol-3-phosphate acyltransferase (C18:1) (G3PAT181): sn-glycerol 3-phosphate + Cis-octadec-11-enoyl-[acyl-carrier protein] (n-C18:1) => 1-(11E-octadecenoyl)-sn-glycero-3-phosphate + acyl carrier protein [cytoplasm]. Genes: plsB. EC 2.3.1.15
